N(7)-methylguanine-tRNA biosynthesis in Papilio xuthus

Class: tRNA modification. Proteins placed by automatic annotation (unreviewed entries).

Member: tRNA (guanine(46)-N(7))-methyltransferase (EC 2.1.1.33). Genes: RR46_15053 (A0A194PFS2)
  guanosine(46) in tRNA + S-adenosyl-L-methionine = N(7)-methylguanosine(46) in tRNA + S-adenosyl-L-homocysteine [RHEA:42708]
Other members. Genes: RR46_04331 (A0A194QE71)
